A KEGG organism pathway
Organism: Burkholderia stabilis (Prokaryotes > Bacteria > Betaproteobacteria > Burkholderia)
Derived from the reference map by orthology, which does not show that the pathway is active here.

Reaction sequence 1
(1) L-Tyrosine <=> 3-(4-Hydroxyphenyl)pyruvate. L-Tyrosine + 2-Oxoglutarate <=> 3-(4-Hydroxyphenyl)pyruvate + L-Glutamate (R00734, EC 2.6.1.57, 2.6.1.9). Catalysed by histidinol-phosphate aminotransferase: BBJ41_32955, BBJ41_33450, BBJ41_11860, BBJ41_14735; aromatic-amino-acid transaminase: BBJ41_17930, BBJ41_20455.
(2) 3-(4-Hydroxyphenyl)pyruvate => Homogentisate. 3-(4-Hydroxyphenyl)pyruvate + Oxygen <=> Homogentisate + CO2 (R02521, EC 1.13.11.27). Catalysed by 4-hydroxyphenylpyruvate dioxygenase: BBJ41_11270, BBJ41_20665.
(3) Homogentisate => 4-Maleylacetoacetate. Homogentisate + Oxygen <=> 4-Maleylacetoacetate (R02519, EC 1.13.11.5). Catalysed by homogentisate 1,2-dioxygenase: BBJ41_08075.
(4) 4-Maleylacetoacetate <=> 4-Fumarylacetoacetate (R03181, EC 5.2.1.2). Catalysed by maleylacetoacetate isomerase: BBJ41_14710, BBJ41_19355.
(5) 4-Fumarylacetoacetate => Acetoacetate + Fumarate. Acetoacetate + Fumarate <=> 4-Fumarylacetoacetate + H2O (R01364, EC 3.7.1.2). Catalysed by fumarylacetoacetase: BBJ41_08070; fumarylacetoacetate (FAA) hydrolase: BBJ41_14090.

Reaction sequence 2
(1) 3,4-Dihydroxyphenylacetate <=> 2-Hydroxy-5-carboxymethylmuconate semialdehyde. 3,4-Dihydroxyphenylacetate + Oxygen <=> 2-Hydroxy-5-carboxymethylmuconate semialdehyde (R03303, EC 1.13.11.15). Catalysed by 3,4-dihydroxyphenylacetate 2,3-dioxygenase: BBJ41_19885.
(2) 2-Hydroxy-5-carboxymethylmuconate semialdehyde <=> 5-Carboxymethyl-2-hydroxymuconate. 2-Hydroxy-5-carboxymethylmuconate semialdehyde + NAD+ + H2O <=> 5-Carboxymethyl-2-hydroxymuconate + NADH + H+ (R04418, EC 1.2.1.60). Catalysed by 5-carboxymethyl-2-hydroxymuconic-semialdehyde dehydrogenase: BBJ41_19880.
(3) 5-Carboxymethyl-2-hydroxymuconate <=> 5-Carboxy-2-oxohept-3-enedioate (R04379, EC 5.3.3.10). Catalysed by 5-carboxymethyl-2-hydroxymuconate isomerase: BBJ41_19890.
(4) 5-Carboxy-2-oxohept-3-enedioate => 2-Hydroxyhepta-2,4-dienedioate. 5-Carboxy-2-oxohept-3-enedioate <=> 2-Hydroxyhepta-2,4-dienedioate + CO2 (R04380, EC 4.1.1.68). Catalysed by 5-oxopent-3-ene-1,2,5-tricarboxylate decarboxylase / 2-hydroxyhepta-2,4-diene-1,7-dioate isomerase: BBJ41_19870, BBJ41_19875.
(5) 2-Hydroxyhepta-2,4-dienedioate <=> 2-Oxohept-3-enedioate. 2-Oxohept-3-enedioate <=> 2-Hydroxyhepta-2,4-dienedioate (R04134, EC 5.3.3.-). Catalysed by 5-oxopent-3-ene-1,2,5-tricarboxylate decarboxylase / 2-hydroxyhepta-2,4-diene-1,7-dioate isomerase: BBJ41_19870, BBJ41_19875.

Further reactions
- 3,4-Dihydroxyphenylacetaldehyde => 3,4-Dihydroxyphenylacetate. 3,4-Dihydroxyphenylacetaldehyde + NAD+ + H2O <=> 3,4-Dihydroxyphenylacetate + NADH + H+ (R03300, EC 1.2.1.39). Catalysed by phenylacetaldehyde dehydrogenase: BBJ41_25360, BBJ41_23555.
- Tyramine => 4-Hydroxyphenylacetaldehyde. Tyramine + H2O + Oxygen <=> 4-Hydroxyphenylacetaldehyde + Ammonia + Hydrogen peroxide (R02382, EC 1.4.3.4). Catalysed by monoamine oxidase: BBJ41_34945, BBJ41_34965.
- 4-Hydroxyphenylacetaldehyde <=> 4-Hydroxyphenylacetate. 4-Hydroxyphenylacetaldehyde + NAD+ + H2O <=> 4-Hydroxyphenylacetate + NADH + H+ (R02695, EC 1.2.1.39). Catalysed by phenylacetaldehyde dehydrogenase: BBJ41_25360, BBJ41_23555.
- 2,5-Dihydroxybenzoate => Maleylpyruvate. 2,5-Dihydroxybenzoate + Oxygen <=> Maleylpyruvate (R02656, EC 1.13.11.4). Catalysed by gentisate 1,2-dioxygenase: BBJ41_19345.
- 3-Fumarylpyruvate => Pyruvate + Fumarate. 3-Fumarylpyruvate + H2O <=> Fumarate + Pyruvate (R01085, EC 3.7.1.20, 3.7.1.5). Catalysed by acylpyruvate hydrolase: BBJ41_22450; fumarylpyruvate hydrolase: BBJ41_21830, BBJ41_19350.
- 4-Hydroxyphenylacetate => 3,4-Dihydroxyphenylacetate. 4-Hydroxyphenylacetate + Oxygen + NADH + H+ <=> 3,4-Dihydroxyphenylacetate + NAD+ + H2O (R02698, EC 1.14.14.9). Catalysed by 4-hydroxyphenylacetate 3-monooxygenase: BBJ41_31275; flavin reductase (NADH): BBJ41_30825.
- 2-Hydroxyhepta-2,4-dienedioate => 2,4-Dihydroxyhept-2-enedioate. 2-Hydroxyhepta-2,4-dienedioate + H2O <=> 2,4-Dihydroxyhept-2-enedioate (R06897, EC 4.2.1.-). Catalysed by 2-oxo-hept-3-ene-1,7-dioate hydratase: BBJ41_19895.
- 2,4-Dihydroxyhept-2-enedioate => Succinate semialdehyde. Succinate semialdehyde + Pyruvate <=> 2,4-Dihydroxyhept-2-enedioate (R01647, EC 4.1.2.52). Catalysed by 4-hydroxy-2-oxoheptanedioate aldolase: BBJ41_19900.
- Succinate semialdehyde => Succinate. Succinate semialdehyde + NAD+ + H2O <=> Succinate + NADH + H+ (R00713, EC 1.2.1.16). Catalysed by succinate-semialdehyde dehydrogenase / glutarate-semialdehyde dehydrogenase: BBJ41_36940, gabD (BBJ41_26830), gabD (BBJ41_29375), BBJ41_20770.
- Succinate semialdehyde => Succinate. Succinate semialdehyde + NADP+ + H2O <=> Succinate + NADPH + H+ (R00714, EC 1.2.1.16, 1.2.1.79). Catalysed by succinate-semialdehyde dehydrogenase / glutarate-semialdehyde dehydrogenase: BBJ41_36940, gabD, BBJ41_20770.
- 2-Oxohept-3-enedioate => 2,4-Dihydroxyhept-2-enedioate. 2-Oxohept-3-enedioate + H2O <=> 2,4-Dihydroxyhept-2-enedioate (R04132, EC 4.2.1.-). Catalysed by 2-oxo-hept-3-ene-1,7-dioate hydratase: BBJ41_19895.
- Dopamine => 3,4-Dihydroxyphenylacetaldehyde. Dopamine + H2O + Oxygen <=> 3,4-Dihydroxyphenylacetaldehyde + Ammonia + Hydrogen peroxide (R04300, EC 1.4.3.4). Catalysed by monoamine oxidase: BBJ41_34945, BBJ41_34965.
- 3-Methoxytyramine => 3-Methoxy-4-hydroxyphenylacetaldehyde. 3-Methoxytyramine + H2O + Oxygen <=> 3-Methoxy-4-hydroxyphenylacetaldehyde + Hydrogen peroxide + Ammonia (R04890, EC 1.4.3.4). Catalysed by monoamine oxidase: BBJ41_34945, BBJ41_34965.
- L-Noradrenaline => 3,4-Dihydroxymandelaldehyde. L-Noradrenaline + H2O + Oxygen <=> 3,4-Dihydroxymandelaldehyde + Ammonia + Hydrogen peroxide (R02532, EC 1.4.3.4). Catalysed by monoamine oxidase: BBJ41_34945, BBJ41_34965.
- L-Normetanephrine => 3-Methoxy-4-hydroxyphenylglycolaldehyde. L-Normetanephrine + H2O + Oxygen <=> 3-Methoxy-4-hydroxyphenylglycolaldehyde + Ammonia + Hydrogen peroxide (R04893, EC 1.4.3.4). Catalysed by monoamine oxidase: BBJ41_34945, BBJ41_34965.
- L-Adrenaline => 3,4-Dihydroxymandelaldehyde. L-Adrenaline + H2O + Oxygen <=> 3,4-Dihydroxymandelaldehyde + Methylamine + Hydrogen peroxide (R02919, EC 1.4.3.4). Catalysed by monoamine oxidase: BBJ41_34945, BBJ41_34965.
- L-Metanephrine => 3-Methoxy-4-hydroxyphenylglycolaldehyde. L-Metanephrine + H2O + Oxygen <=> 3-Methoxy-4-hydroxyphenylglycolaldehyde + Hydrogen peroxide + Methylamine (R04894, EC 1.4.3.4). Catalysed by monoamine oxidase: BBJ41_34945, BBJ41_34965.
- 3-Hydroxyphenylacetate => 3,4-Dihydroxyphenylacetate. 3-Hydroxyphenylacetate + Oxygen + NADH + H+ <=> 3,4-Dihydroxyphenylacetate + NAD+ + H2O (R03299, EC 1.14.14.9). Catalysed by 4-hydroxyphenylacetate 3-monooxygenase: BBJ41_31275; flavin reductase (NADH): BBJ41_30825.
- (R)-3-(4-Hydroxyphenyl)lactate <=> 3-(4-Hydroxyphenyl)pyruvate. (R)-3-(4-Hydroxyphenyl)lactate + NAD+ <=> 3-(4-Hydroxyphenyl)pyruvate + NADH + H+ (R03337, EC 1.1.1.237). Catalysed by hydroxycarboxylate dehydrogenase B: BBJ41_24285.
- (R)-3-(4-Hydroxyphenyl)lactate <=> 3-(4-Hydroxyphenyl)pyruvate. (R)-3-(4-Hydroxyphenyl)lactate + NADP+ <=> 3-(4-Hydroxyphenyl)pyruvate + NADPH + H+ (R03339, EC 1.1.1.237). Catalysed by hydroxycarboxylate dehydrogenase B: BBJ41_24285.
- 3,4-Dihydroxyphenylethyleneglycol <=> 3,4-Dihydroxymandelaldehyde. 3,4-Dihydroxyphenylethyleneglycol + NAD+ <=> 3,4-Dihydroxymandelaldehyde + NADH + H+ (R04880, EC 1.1.1.1). Catalysed by S-(hydroxymethyl)glutathione dehydrogenase / alcohol dehydrogenase: BBJ41_37820, BBJ41_15785; alcohol dehydrogenase, propanol-preferring: BBJ41_36925, BBJ41_37035, BBJ41_21045.

The pathway described above: Tyrosine metabolism - Burkholderia stabilis
KEGG pathway bstl00350
Class: Metabolism > Amino acid metabolism

Modules complete in this genome
- Tyrosine degradation, tyrosine => homogentisate (M00044)
- Homoprotocatechuate degradation, homoprotocatechuate => 2-oxohept-3-enedioate (M00533)
